# Cell division control protein 42 homolog with GTP (Cell division control protein 42 homolog, CDC42, UniProt Q2KJ93)

Organism: Bos taurus
Cofactors: Guanosine triphosphate

## Reactions catalysed
Mitogen-activated protein kinase kinase kinase 1 => Mitogen-activated protein kinase kinase kinase 1 + Phosphate
Dual specificity mitogen-activated protein kinase kinase 6 => Dual specificity mitogen-activated protein kinase kinase 6 + Phosphate
Ribosomal protein S6 kinase alpha-1 => Ribosomal protein S6 kinase alpha-1 + Phosphate

## Reactions it takes part in
Cell division control protein 42 homolog with GDP + Guanosine triphosphate => Cell division control protein 42 homolog with GTP + Guanosine diphosphate; catalysed by Rho guanine nucleotide exchange factor 7 with phosphate
Cell division control protein 42 homolog with GTP + Mitogen-activated protein kinase kinase kinase 4 => Mitogen-activated protein kinase kinase kinase 4 + Cell division control protein 42 homolog with GTP
Cell division control protein 42 homolog with GTP + Serine/threonine-protein kinase PAK 1 => Cell division control protein 42 homolog with GTP + Serine/threonine-protein kinase PAK 1
Cell division control protein 42 homolog with GTP + Partitioning defective 6 homolog alpha + Protein kinase C zeta type => Cell division control protein 42 homolog with GTP + Partitioning defective 6 homolog alpha + Protein kinase C zeta type

## Function
Plasma membrane-associated small GTPase which cycles between an active GTP-bound and an inactive GDP-bound state. In active state binds to a variety of effector proteins to regulate cellular responses. Involved in epithelial cell polarization processes. Regulates the bipolar attachment of spindle microtubules to kinetochores before chromosome congression in metaphase. Plays a role in the extension and maintenance of the formation of thin, actin-rich surface projections called filopodia. Mediates CDC42-dependent cell migration. Required for DOCK10-mediated spine formation in Purkinje cells and hippocampal neurons. Facilitates filopodia formation upon DOCK11-activation. Also plays a role in phagocytosis through organization of the F-actin cytoskeleton associated with forming phagocytic cups.